L-proline biosynthesis in Trichoderma citrinoviride

Class: Amino-acid biosynthesis. Proteins placed by automatic annotation (unreviewed entries).

Sub-pathway: L-glutamate 5-semialdehyde from L-glutamate
Step 2 of 2: glutamate-5-semialdehyde dehydrogenase (EC 1.2.1.41). Genes: BBK36DRAFT_1135116 (A0A2T4BEE7)
  L-glutamate 5-semialdehyde + phosphate + NADP(+) = L-glutamyl 5-phosphate + NADPH + H(+) [RHEA:19541]

Sub-pathway: L-glutamate 5-semialdehyde from L-ornithine
Step 1 of 1: ornithine aminotransferase (EC 2.6.1.13). Genes: BBK36DRAFT_1194001 (A0A2T4BF27)
  a 2-oxocarboxylate + L-ornithine = L-glutamate 5-semialdehyde + an L-alpha-amino acid [RHEA:13877]

Sub-pathway: L-proline from L-glutamate 5-semialdehyde
Step 1 of 1: pyrroline-5-carboxylate reductase (EC 1.5.1.2). Genes: BBK36DRAFT_1170904 (A0A2T4B512), BBK36DRAFT_1168189 (A0A2T4BBE0)
  L-proline + NADP(+) = (S)-1-pyrroline-5-carboxylate + NADPH + 2 H(+) [RHEA:14109]
